Downstream signaling of activated FGFR2

Organism: Bos taurus
Source: Reactome R-BTA-5654696

Inferred computationally, by protein orthology, from the curated human pathway; names of forms and residue numbers follow that pathway's proteins.

Part of: Signaling by FGFR2
Child pathways:
- SHC-mediated cascade:FGFR2
- FRS-mediated FGFR2 signaling
- Phospholipase C-mediated cascade; FGFR2
- PI-3K cascade:FGFR2

References, PMID: 8752212, 15863038, 10377388, 15863030

Genes (sub-pathways included) (30): F1MYF9, FGF1, FGF10, FGF16, FGF17, FGF18, FGF2, FGF20, FGF22, FGF23, FGF3, FGF4, FGF5, FGF6, FGF7, FGF8, FGF9, FGFR2, FRS2, FRS3, G3MXH2, GAB1, GRB2, KRAS, NRAS, PIK3CA, PIK3R1, PTPN11, SHC1, SOS1